One subsystem of 16bestgem Chordaria linearis, a genome-scale metabolic model of Chordaria linearis: 4 reactions and 9 genes.

reaction | equation | compartment | EC | gene rule | PMID
2-aceto-2-hydroxy-butyrate synthase | H+ + pyruvate + 2-oxobutanoate → (S)-2-aceto-2-hydroxybutanoate + CO2 | cytosol | - | (C_linearis_contig37_9273_1) or (C_linearis_contig159_3528_1) or (C_linearis_contig27_6987_1) | -
L-Isoleucine:2-oxoglutarate aminotransferase | L-isoleucine + 2-oxoglutarate ⇌ L-glutamate + (3S)-3-methyl-2-oxopentanoate | cytosol | - | (C_linearis_contig71_14794_1) or (C_linearis_contig71_14799_1) or (C_linearis_contig31_8298_1) | -
2,3-Dihydroxy-3-methylvalerate dehydratase | (R)-2,3-dihydroxy-3-methylpentanoate → (3S)-3-methyl-2-oxopentanoate + H2O | cytosol | - | C_linearis_contig16_3785_1 | -
(R)-2-Methylmalate hydro-lyase | (R)-citramalate ⇌ citraconate + H2O | cytosol | - | (C_linearis_contig71_14826_1) or (C_linearis_contig12_1863_1) | -

Subsystem: L-isoleucine biosynthesis II